# Protein biosynthesis > aminoacyl-tRNA synthetase activities > glutamate-tRNA ligase

Organism: Oryza sativa ssp. japonica
Source: MapMan bin assignment (PLAZA 5.0)

Genes assigned to this bin (3):
- LOC4325167 (glutamate--tRNA ligase, cytoplasmic)
- LOC4348464 (glutamate--tRNA ligase, cytoplasmic)
- LOC4328118 (glutamate--tRNA ligase, chloroplastic/mitochondrial)

Identifier: 17.2.7
Parent bin: Protein biosynthesis > aminoacyl-tRNA synthetase activities
